Organism: Catharanthus roseus
Source: CroseusCyc enzyme list, placed on PMN pathways by enzyme name (computationally predicted pathway/genome database)

Reaction steps:
1. dioxygen + H2O + putrescine => ammonium + hydrogen peroxide + 4-aminobutanal (EC 1.4.3.10)
   enzyme: putrescine oxidase, encoded by CRO_139700
2. 4-aminobutanal <=> 1-pyrroline + H2O (EC 2.6.1.82; spontaneous)
3. 4-aminobutanal + NAD+ + H2O => 4-aminobutanoate + NADH + 2 H+ (EC 1.2.1.19)
   no enzyme is linked to this step in the database
   follows step 1

Genes (1): CRO_139700

The pathway described above is: putrescine degradation IV

Identifier: PWY-2
Pathway class: Putrescine Degradation
Evidence in the reference record: experimental
References: PMID 9681017

Summary (from the reference record of this pathway):
General Backround Polyamines (the most common of which are putrescine, spermidine and spermine), a group of positively charged small molecules present in virtually in all living organisms, have been implicated in many biological processes, including binding to nucleic acids, stabilizing membranes, and stimulating several enzymes [PMID 3157043, 4873311, 1409623, 2185470]. Although polyamines are clearly necessary for optimal cell growth, a surplus of polyamines can cause inhibition of growth and protein synthesis [PMID 8223591], and thus a balance is desired between the production and breakdown of polyamines About This Pathway The unique feature of this pathway is the enzyme catalyzing the first step, a H2O2-generating copper-containing amine oxidase that acts upon putrescine.
